EMBL GEMs Clostridium citroniae WAL 17108: Arginine and proline metabolism
Organism: Clostridium citroniae WAL 17108
30 reactions and 27 genes.
The model file names no subsystems; reactions are grouped by the subsystem or pathway that their identifiers have in BiGG, VMH, KEGG or MetaCyc, so a group may be only a fragment of its pathway.

- N2-Acetyl-L-ornithine + H2O → Acetate + Ornithine in the cytosol. Acetylornithine deacetylase (EC 3.5.1.16), encoded by ABID13_RS16010 [WP_007861068_1] or WP_007865742.1.
- Carbamoyl phosphate + Ornithine ⇌ L-Citrulline + H+ + Phosphate in the cytosol. Ornithine carbamoyltransferase (EC 2.1.3.3), encoded by WP_007859019.1 or WP_007860330.1 or argF [WP_007870088_1].
- L-Aspartate + ATP + L-Citrulline → AMP + N(omega)-(L-Arginino)succinate + H+ + Diphosphate in the cytosol. Argininosuccinate synthase (EC 6.3.4.5), encoded by ABID13_RS02545 [WP_007860770_1].
- N(omega)-(L-Arginino)succinate ⇌ L-Arginine + Fumarate in the cytosol. Argininosuccinate lyase (EC 4.3.2.1), encoded by argH [WP_007860785_1].
- L-Arginine + H+ → Agmatine + CO2 in the cytosol. Arginine decarboxylase (EC 4.1.1.19), encoded by WP_040417639.1.
- Ornithine → Ammonium + L-Proline in the cytosol. Ornithine cyclodeaminase (EC 4.3.1.12), encoded by ABID13_RS04515 [WP_007859011_1].
- H+ + Ornithine → CO2 + Putrescine in the cytosol. Ornithine Decarboxylase (EC 4.1.1.17), encoded by WP_040417639.1.
- 2-Oxoglutarate + Putrescine → 4-Aminobutanal + L-Glutamate in the cytosol. Putrescine Transaminase (EC 2.6.1.82), no gene assigned.
- Acetyl-CoA + L-Glutamate → N-Acetyl-L-glutamate + CoA + H+ in the cytosol. N-acetylglutamate synthase (EC 2.3.1.1), encoded by argJ [WP_007860767_1].
- N-Acetyl-L-glutamate + ATP → N-Acetyl-L-glutamyl 5-phosphate + ADP in the cytosol. Acetylglutamate kinase (EC 2.7.2.8), encoded by argB [WP_007860765_1].
- N-Acetyl-L-glutamate 5-semialdehyde + NADP+ + Phosphate ⇌ N-Acetyl-L-glutamyl 5-phosphate + H+ + NADPH in the cytosol. N-acetyl-g-glutamyl-phosphate reductase (EC 1.2.1.38), encoded by WP_007860769.1.
- N2-Acetyl-L-ornithine + 2-Oxoglutarate ⇌ N-Acetyl-L-glutamate 5-semialdehyde + L-Glutamate in the cytosol. Acetylornithine transaminase (EC 2.6.1.11), encoded by WP_007860764.1.
- N-Acetyl-L-glutamate 5-semialdehyde + H2O → Acetate + L-Glutamate 5-semialdehyde in the cytosol. N-acetylornithine deacetylase, encoded by ABID13_RS16010 [WP_007861068_1] or WP_007865742.1.
- L-Glutamate 5-semialdehyde → 1-Pyrroline-5-carboxylate + H+ + H2O in the cytosol. L-glutamate 5-semialdehyde dehydratase (spontaneous), spontaneous (no gene).
- 1-Pyrroline-5-carboxylate + 2 H+ + NADPH → NADP+ + L-Proline in the cytosol. Pyrroline-5-carboxylate reductase (EC 1.5.1.2), encoded by WP_007859935.1 or WP_007863281.1.
- 1-Pyrroline-5-carboxylate + 2 H+ + NADH → NAD+ + L-Proline in the cytosol. Pyrroline-5-carboxylate reductase(nadh) (EC 1.5.99.8), encoded by WP_007858910.1 or WP_007859935.1.
- ATP + L-Glutamate → ADP + L-Glutamate 5-phosphate in the cytosol. Glutamate 5-kinase (EC 2.7.2.11), encoded by WP_007863021.1 or proB [WP_007864165_1].
- L-Glutamate 5-phosphate + H+ + NADPH → L-Glutamate 5-semialdehyde + NADP+ + Phosphate in the cytosol. Glutamate-5-semialdehyde dehydrogenase (EC 1.2.1.41), encoded by ABID13_RS07750 [WP_007864169_1].
- L-Glutamate + 2-keto-4-methylthiobutyrate → 2-Oxoglutarate + L-Methionine in the cytosol. 2-keto-4-methylthiobutyrate transamination (EC 2.6.1.5, 2.6.1.57), encoded by WP_007859197.1.
- 2-Oxoglutarate + Ornithine → L-Glutamate + L-Glutamate 5-semialdehyde in the cytosol. Ornithine transaminase (EC 2.6.1.13), encoded by WP_007860764.1.
- S-Adenosylmethioninamine + Putrescine → 5-Methylthioadenosine + H+ + Spermidine in the cytosol. Spermidine synthase (EC 2.5.1.16), no gene assigned.
- 5-Methylthioadenosine + H2O → 5-Methylthio-D-ribose + Adenine in the cytosol. Methylthioadenosine nucleosidase (EC 3.2.2.9), encoded by WP_007871253.1.
- 5-Methylthio-D-ribose + ATP → ADP + H+ + 5-Methylthio-5-deoxy-D-ribose 1-phosphate in the cytosol. 5-methylthioribose kinase (EC 2.7.1.100), encoded by mtnK [WP_007868325_1].
- 5-Methylthio-5-deoxy-D-ribose 1-phosphate ⇌ 5-Methylthio-5-deoxy-D-ribulose 1-phosphate in the cytosol. 5-methylthioribose-1-phosphate isomerase (EC 5.3.1.23), encoded by mtnA [WP_007868326_1].
- 5-Methylthio-5-deoxy-D-ribulose 1-phosphate → H2O + 2,3-diketo-5-methylthio-1-phosphopentane in the cytosol. 5-Methylthio-5-deoxy-D-ribulose 1-phosphate dehydratase (EC 4.2.1.109), no gene assigned.
- H2O + O2 + 2,3-diketo-5-methylthio-1-phosphopentane → Formate + 2 H+ + Phosphate + 2-keto-4-methylthiobutyrate in the cytosol. 2,3-diketo-5-methylthio-1-phosphopentane degradation reaction, no gene assigned.
- S-Adenosyl-L-methionine + H+ → S-Adenosylmethioninamine + CO2 in the cytosol. Adenosylmethionine decarboxylase (EC 4.1.1.50), no gene assigned.
- 2 ATP + L-Glutamine + H2O + Bicarbonate → 2 ADP + Carbamoyl phosphate + L-Glutamate + 2 H+ + Phosphate in the cytosol. Carbamoyl-phosphate synthase (glutamine-hydrolysing) (EC 6.3.5.5), encoded by WP_007867200.1 and ABID13_RS20430 [WP_007867201_1].
- H+ + NADH + Succinic semialdehyde ⇌ Gamma-hydroxybutyrate + NAD+ in the cytosol. Gamma-hydroxybutyrate dehydrogenase (NADH) (EC 1.1.1.61), encoded by WP_007861391.1.
- H2O + NAD+ + Succinic semialdehyde → 2 H+ + NADH + Succinate in the cytosol. Succinate-semialdehyde dehydrogenase (NAD) (EC 1.2.1.24), encoded by WP_007865814.1.

Genes: argB, argJ, ABID13_RS16010, WP_007865742.1, WP_007860764.1, WP_007860769.1, WP_040417639.1, argH, ABID13_RS02545, WP_007867200.1, ABID13_RS20430, ABID13_RS07750, WP_007861391.1, WP_007863021.1, proB, WP_007871253.1, mtnA, mtnK, WP_007859019.1, WP_007860330.1, argF, ABID13_RS04515, WP_007859935.1, WP_007863281.1, WP_007858910.1, WP_007865814.1, WP_007859197.1